Hypericibacter-adhaerens (paromita98/RECONSTRUCTION-OF-GENOME-SCALE-METABOLIC-MODEL): pyrimidine deoxyribonucleosides degradation
Organism: Hypericibacter adhaerens
4 reactions.

1. Uridine:phosphate alpha-D-ribosyltransferase (rxn01366_c0), EC 2.4.2.2, 2.4.2.3
   Phosphate + Uridine ⇌ Uracil + Ribose 1-phosphate  (cytosol)

2. deoxyuridine:orthophosphate 2-deoxy-D-ribosyltransferase (rxn01799_c0), EC 2.4.2.1
   Phosphate + Deoxyuridine ⇌ Uracil + deoxyribose-1-phosphate  (cytosol)

3. Deoxyguanosine:orthophosphate ribosyltransferase (rxn01446_c0), EC 2.4.2.1
   Phosphate + Deoxyguanosine ⇌ Guanine + deoxyribose-1-phosphate  (cytosol)

4. Deoxyinosine:orthophosphate ribosyltransferase (rxn01985_c0), EC 2.4.2.1
   Phosphate + Deoxyinosine ⇌ HYXN + deoxyribose-1-phosphate  (cytosol)